EMBL GEMs Tersicoccus phoenicis DSM 30849: Methylglyoxal Metabolism
Organism: Tersicoccus phoenicis DSM 30849
3 reactions and 4 genes.
The model file names no subsystems; reactions are grouped by the subsystem or pathway that their identifiers have in BiGG, VMH, KEGG or MetaCyc, so a group may be only a fragment of its pathway.

1. Hydroxyacylglutathione hydrolase, EC 3.1.2.6
   H2O + (R)-S-Lactoylglutathione → Reduced glutathione + H+ + D-Lactate  (cytosol)
   Genes: WP_076701462.1 or WP_076705062.1

2. Methylglyoxal synthase, EC 4.2.3.3
   Dihydroxyacetone phosphate → Methylglyoxal + Phosphate  (cytosol)
   Genes: none (spontaneous)

3. Aldose reductase (methylglyoxal), EC 1.1.1.-
   H+ + Methylglyoxal + NADPH → Acetol + NADP+  (cytosol)
   Genes: WP_076703045.1 or WP_076705789.1